One subsystem of EMBL GEMs Shewanella violacea DSS12, a genome-scale metabolic model of Shewanella violacea DSS12: 5 reactions and 7 genes.
The model file names no subsystems; reactions are grouped by the subsystem or pathway that their identifiers have in BiGG, VMH, KEGG or MetaCyc, so a group may be only a fragment of its pathway.

1. Glutaminase, EC 6.3.5.5
   L-Glutamine + H2O -> L-Glutamate + Ammonium  (periplasm)
   Genes: WP_013051335.1

2. Glutamine synthetase, EC 6.3.1.2
   ATP + L-Glutamate + Ammonium -> ADP + L-Glutamine + H+ + Phosphate  (cytosol)
   Genes: WP_013053381.1

3. Glutaminase, EC 6.3.5.5
   L-Glutamine + H2O -> L-Glutamate + Ammonium  (cytosol)
   Genes: WP_041419696.1 or WP_041419843.1

4. Glutamate dehydrogenase  NAD, EC 1.4.1.4
   L-Glutamate + H2O + NAD+ -> 2-Oxoglutarate + H+ + NADH + Ammonium  (cytosol)
   Genes: WP_013051133.1

5. Glutamate synthase (NADPH), EC 1.4.1.13
   2-Oxoglutarate + L-Glutamine + H+ + NADPH -> 2 L-Glutamate + NADP+  (cytosol)
   Genes: WP_013050196.1 and WP_041419672.1

Genes: WP_013053381.1, WP_013051133.1, WP_041419696.1, WP_041419843.1, WP_013051335.1, WP_013050196.1, WP_041419672.1

Subsystem: Glutamate metabolism